Protein translocation > chloroplast > inner envelope TIC translocation system > TOC-TIC interconnecting protein (Tic236)
Physcomitrium patens, MapMan bin assignment (MapMan store resource 542)

Identifier: 23.1.3.7
Parent bin: Protein translocation > chloroplast > inner envelope TIC translocation system

Genes assigned to this bin (1):
- pp3c4_150v3.1
